One subsystem of 2792979.9 (emmamglass/bacterialvaginosis_interactions), a genome-scale metabolic model of Gardnerella swidsinskii: 15 reactions and 19 genes.
The model file names no subsystems; reactions are grouped by the subsystem or pathway that their identifiers have in BiGG, VMH, KEGG or MetaCyc, so a group may be only a fragment of its pathway.
Gene identifiers with a prefix, such as gvh:HMPREF9231_1023, appear to be sequence matches in KEGG and can belong to other species.

reaction | equation | compartment | EC | gene rule | PMID
Alpha-D-Glucose-1-Phosphate Phosphohydrolase | Glucose-1-phosphate + H2O => Phosphate + ALPHA-D-GLUCOSE | cytosol | 3.1.3.10 | gvh:HMPREF9231_1023 | -
Phosphoglucomutase | Glucose-1-phosphate <=> D-glucose-6-phosphate | cytosol | 5.4.2.2, 5.4.2.5 | gva:HMPREF0424_0298 or stur:STURON_00823 | -
Glucose-6-Phosphate Isomerase | D-glucose-6-phosphate <=> beta-D-Glucose 6-phosphate | cytosol | 5.1.3.15, 5.3.1.9 | sniv:SFSGTM_15350 or gva:HMPREF0424_0343 | -
Glucose-6-Phosphate Isomerase | beta-D-Glucose 6-phosphate <=> D-fructose-6-phosphate | cytosol | 5.3.1.9 | sniv:SFSGTM_15350 or gva:HMPREF0424_0343 | -
2-Phospho-D-glycerate 2,3-phosphomutase | 3-Phosphoglycerate <=> 2-Phospho-D-glycerate | cytosol | 5.4.2.1, 5.4.2.11, 5.4.2.12 | bcho:BcFMB_06125 or gvg:HMPREF0421_20538 or mib:UY43_C0001G0586 | -
14-3-2-protein | 2-Phospho-D-glycerate <=> H2O + Phosphoenolpyruvate | cytosol | 4.2.1.11 | gva:HMPREF0424_0662 | -
ATP:pyruvate 2-O-phosphotransferase | ADP + Phosphoenolpyruvate + H+ <=> ATP + Pyruvate | cytosol | 2.7.1.40 | gva:HMPREF0424_0607 | -
pyruvate dehydrogenase E1 component alpha subunit | Pyruvate + TPP + H+ => CO2 + 2-Hydroxyethyl-ThPP | cytosol | 1.2.4.1, 2.2.1.6, 4.1.1.1 | gva:HMPREF0424_1043 | -
(S)-Lactate:NAD+ oxidoreductase | L-Lactate + NAD <=> NADH + Pyruvate + H+ | cytosol | 1.1.1.27 | gva:HMPREF0424_0663 | -
1,6-Diphosphofructose aldolase | 1,6-di-O-phosphonato-beta-D-fructofuranose <=> Glycerone-phosphate + Glyceraldehyde3-phosphate | cytosol | 4.1.2.13 | gva:HMPREF0424_0114 | -
Triosephosphate Isomerase | Glyceraldehyde3-phosphate <=> Glycerone-phosphate | cytosol | 5.3.1.1 | tgy:X802_05030 or gva:HMPREF0424_0907 | -
3-phosphoglyceraldehyde dehydrogenase | NAD + Phosphate + Glyceraldehyde3-phosphate <=> 1,3-Bisphospho-D-glycerate + NADH + H+ | cytosol | 1.2.1.12, 1.2.1.59 | gva:HMPREF0424_0471 | -
3-PGK | ATP + 3-Phosphoglycerate <=> ADP + 1,3-Bisphospho-D-glycerate | cytosol | 2.7.2.3 | dsd:GD606_04755 or gva:HMPREF0424_0908 | -
ALCOHOL-DEHYDROG-RXN | Ethanol + NAD <=> NADH + H+ + Acetaldehyde | cytosol | 1.1.1.1, 1.1.1.71 | gva:HMPREF0424_0254 | -
RXN-6182 | 6-O-phosphonato-alpha-D-glucopyranose <=> 6-O-phosphonato-beta-D-fructofuranose | cytosol | 5.3.1.9 | sniv:SFSGTM_15350 or gva:HMPREF0424_0343 | -

Subsystem: Glycolysis / Gluconeogenesis